A KEGG organism pathway
Organism: Podospora pseudopauciseta (Eukaryotes > Fungi > Ascomycetes > Sordariomycetes)
Projected from a reference pathway through KEGG orthologs, so not all of it need apply to this organism.
Only part of this genome's gene assignments is listed here.

Reactions
* Globotriaosylceramide => Lactosylceramide. H2O + Globotriaosylceramide <=> D-Galactose + Lactosylceramide (R05961, EC 3.2.1.22). Catalysed by alpha-galactosidase: QC763_607390.
* Globoside => Globotriaosylceramide. H2O + Globoside <=> N-Acetyl-D-galactosamine + Globotriaosylceramide (R05963, EC 3.2.1.52). Catalysed by hexosaminidase: NAG1_1 (QC763_109530).

This pathway is Glycosphingolipid biosynthesis - globo and isoglobo series - Podospora pseudopauciseta.
KEGG pathway ppsp00603
Class: Metabolism > Glycan biosynthesis and metabolism
